Protein modification > targeting peptide maturation > endomembrane system > SPC endoplasmic signal peptidase complex
Brassica napus, MapMan bin assignment (PLAZA 5.0)

Identifier: 18.11.1.1
Parent bin: Protein modification > targeting peptide maturation > endomembrane system
Child terms with annotated genes: Protein modification > targeting peptide maturation > endomembrane system > SPC endoplasmic signal peptidase complex > catalytic component SEC11 (11); Protein modification > targeting peptide maturation > endomembrane system > SPC endoplasmic signal peptidase complex > component SPCs1 (3); Protein modification > targeting peptide maturation > endomembrane system > SPC endoplasmic signal peptidase complex > component SPCs2 (6); Protein modification > targeting peptide maturation > endomembrane system > SPC endoplasmic signal peptidase complex > component SPCs3 (9)

Protein modification > targeting peptide maturation > endomembrane system > SPC endoplasmic signal peptidase complex > catalytic component SEC11 (11):
C06p08030 C06p15240 A08p02120 C03p90700 A05p33710 C01p48690 C03p90720 A01p38360 C05p50720 C06p14170 A05p18870

Protein modification > targeting peptide maturation > endomembrane system > SPC endoplasmic signal peptidase complex > component SPCs1 (3):
- C08p40770
- A01p00960
- A09p57580

Protein modification > targeting peptide maturation > endomembrane system > SPC endoplasmic signal peptidase complex > component SPCs2 (6):
A03p22400, A04p30180, A05p06460, C03p26520, C04p07540, C04p67700

Protein modification > targeting peptide maturation > endomembrane system > SPC endoplasmic signal peptidase complex > component SPCs3 (9):
- A03p34050
- C03p41440
- A05p42350
- C07p40840
- C02p64030
- A02p38630
- C05p61960
- A06p37490
- C02p58110
